Organism: Anthoceros agrestis
Source: MapMan bin assignment (PLAZA 5.0)

Genes assigned to this bin (1):
- AagrBONN_evm.TU.Sc2ySwM_228.488

MapMan bin: Protein homeostasis > ubiquitin-proteasome system > ubiquitin-fold protein deconjugation > ubiquitin deconjugation > UBP deubiquitinase activities > deubiquitinase (UBP3-4)
Identifier: 19.2.3.1.1.2
Parent bin: Protein homeostasis > ubiquitin-proteasome system > ubiquitin-fold protein deconjugation > ubiquitin deconjugation > UBP deubiquitinase activities
